Arginine biosynthesis in Aquaspirillum LM1

Genome GCF_002002905.1 (Betaproteobacteria); 11 of 12 orthologous groups present.

- ArgA, N-acetylglutamate synthase (COG1246; EC 2.3.1.1): BXU06_RS04120 (WP_077297091.1, 437 aa)
  L-glutamate + acetyl-CoA = N-acetyl-L-glutamate + CoA + H(+)
- ArgJ, Glutamate N-acetyltransferase (ornithine transacetylase) (COG1364; EC 2.3.1.1;EC 2.3.1.35): BXU06_RS01930 (WP_077296312.1, 405 aa)
  L-glutamate + acetyl-CoA = N-acetyl-L-glutamate + CoA + H(+); N(2)-acetyl-L-ornithine + L-glutamate = N-acetyl-L-glutamate + L-ornithine
- ArgB, N-acetylglutamate kinase (COG0548; EC 2.7.2.8): BXU06_RS04120 (WP_077297091.1, 437 aa), BXU06_RS16245 (WP_077302034.1, 294 aa)
  N-acetyl-L-glutamate + ATP = N-acetyl-L-glutamyl 5-phosphate + ADP
- ArgC, N-acetyl-gamma-glutamylphosphate reductase (COG0002; EC 1.2.1.38): BXU06_RS02400 (WP_077296471.1, 312 aa)
  N-acetyl-L-glutamate 5-semialdehyde + phosphate + NADP(+) = N-acetyl-L-glutamyl 5-phosphate + NADPH + H(+)
- ArgD, Acetylornithine aminotransferase (COG0160; EC 2.6.1.11): BXU06_RS13500 (WP_077300664.1, 427 aa)
  N(2)-acetyl-L-ornithine + 2-oxoglutarate = N-acetyl-L-glutamate 5-semialdehyde + L-glutamate
- ArgD, Acetylornithine aminotransferase (COG4992; EC 2.6.1.11;EC 2.6.1.17): BXU06_RS04760 (WP_077297319.1, 400 aa)
  N(2)-acetyl-L-ornithine + 2-oxoglutarate = N-acetyl-L-glutamate 5-semialdehyde + L-glutamate; N-succinyl-(2S,6S)-2,6-diaminopimelate + 2-oxoglutarate = (S)-2-succinylamino-6-oxoheptanedioate + L-glutamate
- CarA, Carbamoylphosphate synthase small subunit (COG0505; EC 6.3.5.5): BXU06_RS11310 (WP_077299607.1, 376 aa)
  hydrogencarbonate + L-glutamine + 2 ATP + H2O = carbamoyl phosphate + L-glutamate + 2 ADP + phosphate + 2 H(+)
- CarB, Carbamoylphosphate synthase large subunit (COG0458; EC 6.3.5.5): BXU06_RS11300 (WP_077299603.1, 1067 aa)
  hydrogencarbonate + L-glutamine + 2 ATP + H2O = carbamoyl phosphate + L-glutamate + 2 ADP + phosphate + 2 H(+)
- ArgF, Ornithine carbamoyltransferase (COG0078; EC 2.1.3.3): BXU06_RS05295 (WP_077297509.1, 309 aa)
  carbamoyl phosphate + L-ornithine = L-citrulline + phosphate + H(+)
- ArgG, Argininosuccinate synthase (COG0137; EC 6.3.4.5): BXU06_RS05290 (WP_077297507.1, 409 aa)
  L-citrulline + L-aspartate + ATP = 2-(N(omega)-L-arginino)succinate + AMP + diphosphate + H(+)
- ArgH, Argininosuccinate lyase (COG0165; EC 4.3.2.1): BXU06_RS13425 (WP_077300626.1, 460 aa)
  2-(N(omega)-L-arginino)succinate = fumarate + L-arginine
Not found in this genome: ArgE (COG0624)
